2763657.3 (emmamglass/ProbioticsAndWomensHealth): Pyruvate metabolism
Organism: Congzhengia minquanensis
11 reactions and 20 genes.
The model file names no subsystems; reactions are grouped by the subsystem or pathway that their identifiers have in BiGG, VMH, KEGG or MetaCyc, so a group may be only a fragment of its pathway.
Gene identifiers with a prefix, such as rbp:B6259_02155, appear to be sequence matches in KEGG and can belong to other species.

1. 'malic' enzyme (rxn37872_c), EC 1.1.1.38, 1.1.1.39
   L-Malate + NAD <-> CO2 + NADH + Pyruvate  (cytosol)
   Genes: rbp:B6259_02155

2. Ppdk (rxn20655_c), EC 2.7.9.1
   Pyruvate + ATP + Phosphate -> AMP + Phosphoenolpyruvate + PPi + 2 H+  (cytosol)
   Genes: csci:HDCHBGLK_00184

3. NTP:pyruvate O2-phosphotransferase (rxn01667_c), EC 2.7.1.40
   NTP + Pyruvate <-> NDP + Phosphoenolpyruvate + H+  (cytosol)
   Genes: euu:ADJ67_05370

4. Pyruvate Formate Lyase (rxn34258_c), EC 2.3.1.54
   CoA + Pyruvate <-> Acetyl-CoA + Formate  (cytosol)
   Genes: esu:EUS_21430 or bprl:CL2_07090 or rgn:RGna_15025 or loki:Lokiarch_45280 or bfb:VU15_20305

5. Acetyl Adenylate:Coa Acetyltransferase (rxn33484_c), EC 6.2.1.1
   CoA + Acetyl adenylate <-> AMP + Acetyl-CoA + H+  (cytosol)
   Genes: rch:RUM_09930 or dfg:B0537_02535

6. Pyruvate:oxygen 2-oxidoreductase (phosphorylating) (rxn00152_c), EC 1.2.3.3
   O2 + Phosphate + Pyruvate + H+ -> Acetylphosphate + CO2 + H2O2  (cytosol)
   Genes: vbs:EGM51_17555

7. D-Lactate Dehydrogenase (rxn34235_c), EC 1.1.1.28
   NAD + D-Lactate <-> NADH + Pyruvate + H+  (cytosol)
   Genes: ebm:SG0102_13240

8. (R)-S-Lactoylglutathione methylglyoxal-lyase (isomerizing) (rxn38132_c), EC 4.4.1.5
   (R)-S-Lactoylglutathione <-> 2-Oxopropanal + GSH  (cytosol)
   Genes: blon:BLIJ_0295 or tap:GZ22_05400 or taz:TREAZ_3340

9. Glyoxalase Ii (rxn33079_c), EC 3.1.2.6
   H2O + (R)-S-Lactoylglutathione <-> D-Lactate + GSH + H+  (cytosol)
   Genes: bprs:CK3_04100 or afg:AFULGI_00002190 or asul:DFR86_10350 or crs:FQB35_10115

10. ATP:acetate adenylyltransferase (rxn32413_c), EC 6.2.1.1
   ATP + Acetate -> Acetyl adenylate + PPi  (cytosol)
   Genes: rch:RUM_09930 or dfg:B0537_02535

11. Oxaloacetate Carboxy-Lyase (Pyruvate-Forming) (rxn00162_c), EC 1.1.1.38, 1.1.1.40, 4.1.1.112
   Oxaloacetate + H+ -> CO2 + Pyruvate  (cytosol)
   Genes: ruk:A4V00_06770